A KEGG organism pathway
Organism: Streptomyces nigrescens (Prokaryotes > Bacteria > Actinomycetota > Streptomyces)
The steps and any description are KEGG's general ones. This genome's genes are matched to them by orthology.

Reactions
UDP-glucose <=> UDP-glucuronate. UDP-glucose + H2O + 2 NAD+ <=> UDP-glucuronate + 2 NADH + 2 H+ (R00286, EC 1.1.1.22). Catalysed by UDPglucose 6-dehydrogenase: HEK616_03190.
Xylitol <=> D-Xylulose. Xylitol + NAD+ <=> D-Xylulose + NADH + H+ (R01896, EC 1.1.1.14). Catalysed by L-iditol 2-dehydrogenase: HEK616_29600.
D-Xylulose <=> D-Xylulose 5-phosphate. ATP + D-Xylulose <=> ADP + D-Xylulose 5-phosphate (R01639, EC 2.7.1.17). Catalysed by xylulokinase: HEK616_09630, xylB (HEK616_44250), HEK616_75590, HEK616_75600.
D-Glucose 1-phosphate => UDP-glucose. UTP + D-Glucose 1-phosphate <=> Diphosphate + UDP-glucose (R00289, EC 2.7.7.9). Catalysed by UTP--glucose-1-phosphate uridylyltransferase: HEK616_01320.
2,5-Dioxopentanoate => 2-Oxoglutarate. 2,5-Dioxopentanoate + NAD+ + H2O <=> 2-Oxoglutarate + NADH + H+ (R11768, EC 1.2.1.-). Catalysed by alpha-ketoglutaric semialdehyde dehydrogenase: HEK616_28120.
D-Xylose <=> D-Xylulose (R01432, EC 5.3.1.5). Catalysed by xylose isomerase: xylA (HEK616_44240).
D-Ribulose 5-phosphate <=> D-Xylulose 5-phosphate (R01529, EC 5.1.3.1). Catalysed by ribulose-phosphate 3-epimerase: rpe (HEK616_20920).
D-Ribulose <=> D-Ribulose 5-phosphate. ATP + D-Ribulose <=> ADP + D-Ribulose 5-phosphate (R01526, EC 2.7.1.47). Catalysed by D-ribulokinase: HEK616_44380.
D-Ribulose 1-phosphate <=> Glycerone phosphate + Glycolaldehyde (R12696, EC 4.1.2.17). Catalysed by L-fuculose-phosphate aldolase: HEK616_16320.

Compounds on the reference map, across all species
Pyruvate; 2-Oxoglutarate; UDP-glucose; D-Glucose 1-phosphate; Glycerone phosphate; Glycerol; UDP-glucuronate; D-Xylose; D-Glucuronate; D-Ribulose 5-phosphate; 2-Dehydro-3-deoxy-D-gluconate; D-Arabinose; D-Xylulose 5-phosphate; L-Arabinose; Glycolaldehyde; D-Ribulose; D-Xylulose; L-Xylulose; D-Galacturonate; Xylitol; 2,5-Dioxopentanoate; Pectate; Ribitol; D-Lyxose; D-Xylonate; L-Ribulose; D-Mannonate; L-Arabitol; D-Tagaturonate; 3-Dehydro-L-gulonate; Pectin; CDP-ribitol; L-Gulonate; D-Altronate; D-Fructuronate; D-Ribitol 5-phosphate; L-Ribulose 5-phosphate; L-Lyxose; D-Arabitol; D-Xylonolactone; Digalacturonate; L-Glyceraldehyde; D-Xylono-1,4-lactone; beta-D-Glucuronoside; L-Xylulose 5-phosphate; 2-Dehydro-3-deoxy-D-xylonate; 5-Dehydro-4-deoxy-D-glucuronate; (4S)-4,6-Dihydroxy-2,5-dioxohexanoate; (4R,5S)-4,5,6-Trihydroxy-2,3-dioxohexanoate; D-Glucuronate 1-phosphate; L-Xylonate; L-Lyxonate; 4-(4-Deoxy-alpha-D-gluc-4-enuronosyl)-D-galacturonate; L-Xylulose 1-phosphate; 3-Dehydro-L-gulonate 6-phosphate; L-Galactonate; 2-Dehydro-3-deoxy-L-galactonate; D-Ribulose 1-phosphate; 4-Deoxy-L-threo-hex-4-enopyranuronate

The pathway described above: Pentose and glucuronate interconversions - Streptomyces nigrescens
KEGG pathway snig00040
Class: Metabolism > Carbohydrate metabolism

Related pathways
Glycolysis / Gluconeogenesis; Citrate cycle (TCA cycle); Pentose phosphate pathway; Galactose metabolism; Ascorbate and aldarate metabolism; Amino sugar and nucleotide sugar metabolism; Glycerolipid metabolism; Inositol phosphate metabolism; Riboflavin metabolism
